Organism: Davidia involucrata
Source: MapMan bin assignment (PLAZA 5.0)

Genes assigned to this bin (6):
Dinv15459, Dinv14970, Dinv14971, Dinv04617, Dinv03911, Dinv40663

MapMan bin: Protein homeostasis > autophagy > phagophore expansion > ATG8-binding cargo receptor activities > cargo receptor protein (ATI3)
Identifier: 19.3.3.1.3
Parent bin: Protein homeostasis > autophagy > phagophore expansion > ATG8-binding cargo receptor activities
